# Marinomonas mediterranea MMB-1

Carbohydrate-active enzymes of this genome, by CAZy family (locus or protein name [GenBank protein]).
Taxonomy ID: 717774
Lineage: cellular organisms; Bacteria; Pseudomonadati; Pseudomonadota; Gammaproteobacteria; Oceanospirillales; Oceanospirillaceae; Marinomonas; Marinomonas mediterranea
Glycoside Hydrolases (GH) in 19 proteins; GlycosylTransferases (GT) in 30 proteins; Polysaccharide Lyases (PL) in 4 proteins; Carbohydrate Esterases (CE) in 3 proteins; Carbohydrate-Binding Modules (CBM) in 6 proteins

GH1 (1): Marme_0218 [ADZ89522.1]
GH13 (4): Marme_4036 [ADZ93244.1]; Marme_0811 [ADZ90094.1]; Marme_2279 [ADZ91520.1]; Marme_2483 [ADZ91715.1]
GH23+CBM50+CBM50+CBM50 (1): Marme_2840 [ADZ92063.1]
GH24 (1): Marme_4207 [ADZ93406.1]
GH25 (1): Marme_1587 [ADZ90851.1]
GH32 (1): Marme_3779 [ADZ92989.1]
GH73 (1): Marme_3360 [ADZ92576.1]
GH79 (1): Marme_2892 [ADZ92114.1]
GH102 (1): Marme_0456 [ADZ89755.1]
GH103 (1): Marme_1477 [ADZ90744.1]
GH114 (1): Marme_3820 [ADZ93030.1]
GHnc (3): Marme_3296 [ADZ92512.1]; Marme_1478 [ADZ90745.1]; Marme_2293 [ADZ91534.1]
GT1 (1): Marme_1312 [ADZ90585.1]
GT2 (6): Marme_0733 [ADZ90016.1]; Marme_1527 [ADZ90792.1]; Marme_2185 [ADZ91428.1]; Marme_3282 [ADZ92498.1]; Marme_3283 [ADZ92499.1]; Marme_0742 [ADZ90025.1]
GT4 (4): Marme_0624 [ADZ89918.1]; Marme_0734 [ADZ90017.1]; Marme_0741 [ADZ90024.1]; Marme_0743 [ADZ90026.1]
GT5 (1): Marme_1094 [ADZ90369.1]
GT9 (2): Marme_2845 [ADZ92068.1]; Marme_3280 [ADZ92496.1]
GT19 (1): Marme_1157 [ADZ90432.1]
GT28 (1): Marme_2522 [ADZ91754.1]
GT30 (1): Marme_3275 [ADZ92491.1]
GT51 (2): Marme_3723 [ADZ92933.1]; Marme_1092 [ADZ90367.1]
GT81 (1): Marme_2482 [ADZ91714.1]
GT83 (1): Marme_1526 [ADZ90791.1]
GT119 (2): Marme_1476 [ADZ90743.1]; Marme_2523 [ADZ91755.1]
GT121 (2): Marme_0643 [ADZ89931.1]; Marme_0739 [ADZ90022.1]
GTnc (5): Marme_0737 [ADZ90020.1]; Marme_1458 [ADZ90725.1]; Marme_0616 [ADZ89910.1]; Marme_3284 [ADZ92500.1]; Marme_0622 [ADZ89916.1]
PL3 (1): Marme_1060 [ADZ90335.1]
PL10 (1): Marme_3590 [ADZ92803.1]
PL22 (1): Marme_0523 [ADZ89819.1]
CE4 (1): Marme_0152 [ADZ89456.1]
CE8 (1): Marme_3122 [ADZ92341.1]
CE11 (1): Marme_2516 [ADZ91748.1]
CBM13+PL9 (1): Marme_2642 [ADZ91873.1]
CBM48+GH13 (2): Marme_3128 [ADZ92346.1]; Marme_3129 [ADZ92347.1]
CBM50 (2): Marme_2551 [ADZ91783.1]; Marme_1183 [ADZ90456.1]